Purine nucleoside salvage in Blautia argi

Class: Purine metabolism. Proteins placed by automatic annotation (unreviewed entries).

Member: purine-nucleoside phosphorylase (EC 2.4.2.1). Genes: DQQ01_08740 (A0A2Z4UB46)
  a purine 2'-deoxy-D-ribonucleoside + phosphate = a purine nucleobase + 2-deoxy-alpha-D-ribose 1-phosphate [RHEA:36431]
